# Glycerolipid metabolism - Mycoplasmopsis pullorum
KEGG pathway mpul00561
Organism: Mycoplasmopsis pullorum (Prokaryotes > Bacteria > Mycoplasmatota > Mycoplasmopsis)
The steps and any description are KEGG's general ones. This genome's genes are matched to them by orthology.
Only part of this genome's gene assignments is listed here.
Class: Metabolism > Lipid metabolism

## Reactions
Glycerol => sn-Glycerol 3-phosphate. ATP + Glycerol <=> ADP + sn-Glycerol 3-phosphate (R00847, EC 2.7.1.30). Catalysed by glycerol kinase: BLA55_00460.
Acyl phosphate + sn-Glycerol 3-phosphate => 1-Acyl-sn-glycerol 3-phosphate. Acyl phosphate + sn-Glycerol 3-phosphate <=> 1-Acyl-sn-glycerol 3-phosphate + Orthophosphate (R12241, EC 2.3.1.275). Catalysed by acyl phosphate:glycerol-3-phosphate acyltransferase: BLA55_00870.
Glycerone => Glycerone phosphate. Phosphoenolpyruvate + Glycerone <=> Pyruvate + Glycerone phosphate (R01012, EC 2.7.1.121). Catalysed by phosphoenolpyruvate---glycerone phosphotransferase subunit DhaM: BLA55_00355.
D-Glyceraldehyde <=> D-Glycerate. D-Glyceraldehyde + NAD+ + H2O <=> D-Glycerate + NADH + H+ (R01752, EC 1.2.1.3). Catalysed by aldehyde dehydrogenase (NAD+): BLA55_03690.
